A KEGG organism pathway
Organism: Bacillus rossius redtenbacheri (Eukaryotes > Animals > Insects > other Insecta)
The steps and any description are KEGG's general ones. This genome's genes are matched to them by orthology.

Reactions
  Phenylpyruvate <=> L-Phenylalanine. L-Phenylalanine + 2-Oxoglutarate <=> Phenylpyruvate + L-Glutamate (R00694, EC 2.6.1.1, 2.6.1.5). Catalysed by tyrosine aminotransferase: Tat (134539100); aspartate aminotransferase, cytoplasmic: Got1 (134539030), 134540834; aspartate aminotransferase, mitochondrial: Got2 (134530742).
  3-(4-Hydroxyphenyl)pyruvate <=> L-Tyrosine. L-Tyrosine + 2-Oxoglutarate <=> 3-(4-Hydroxyphenyl)pyruvate + L-Glutamate (R00734, EC 2.6.1.1, 2.6.1.5). Catalysed by tyrosine aminotransferase: Tat; aspartate aminotransferase, cytoplasmic: Got1, 134540834; aspartate aminotransferase, mitochondrial: Got2.
  L-Phenylalanine => L-Tyrosine. Tetrahydrobiopterin + L-Phenylalanine + Oxygen <=> Dihydrobiopterin + L-Tyrosine + H2O (R01795, EC 1.14.16.1). Catalysed by phenylalanine-4-hydroxylase: 134534259, 134534262.

This pathway is Phenylalanine, tyrosine and tryptophan biosynthesis - Bacillus rossius redtenbacheri.
KEGG pathway bror00400
Class: Metabolism > Amino acid metabolism
